# Potri.005G258700 targets

Organism: Populus trichocarpa
Source: PlantRegMap
Method: promoter motif matches that lie in conserved elements or pass the FunTFBS conservation filter

Targets with a functional binding site (FunTFBS) (15):
Potri.001G281200, Potri.001G308600, Potri.002G105600, Potri.002G193000, Potri.002G252000, Potri.005G033400, Potri.006G131800, Potri.006G131900, Potri.007G132700, Potri.008G117100, Potri.009G161300, Potri.011G059300, Potri.013G011000, Potri.017G126900, Potri.T131200

Targets with a motif in a conserved element (22):
Potri.001G109400, Potri.001G276200, Potri.002G027800, Potri.002G072000, Potri.002G124400, Potri.003G119700, Potri.004G129100, Potri.006G102600, Potri.007G006400, Potri.007G115100, Potri.010G117300, Potri.010G238000, Potri.012G063500, Potri.012G065200, Potri.012G080300, Potri.014G006500, Potri.014G008500, Potri.016G015000, Potri.016G058000, Potri.017G044200, Potri.017G044500, Potri.017G141000
